Cellular respiration > oxidative phosphorylation > NADH dehydrogenase complex > non-core modules > component NDUFC1
Brassica oleracea, MapMan bin assignment (PLAZA 5.0)

Identifier: 2.4.1.4.6
Parent bin: Cellular respiration > oxidative phosphorylation > NADH dehydrogenase complex > non-core modules

Genes assigned to this bin (3):
- BolC3t16185H
- BolC7t46684H
- BolC9t52983H
